Target: Commd8
Organism: Mus musculus (translated from human by orthology)
Identifier: Q9CZG3
Protein name: COMM domain-containing protein 8

Regulation collected from pathway and interaction resources:
Ar (Androgen receptor) regulates transcription of Commd8 [HTRIdb; PMID 20610535]
Binding partners, no direction known: Ccdc22 [HINT, IntAct; PMID 23563313, 26496610, 33961781, 35271311, 37172566, 38459129]; Ccdc93 [HINT, IntAct; PMID 25355947, 26496610, 33961781, 35271311]; Commd1 [HINT, HPRD, IntAct; PMID 15799966, 23563313, 33961781, 35271311, 37172566, 38459129]; Commd3 [HINT, IntAct, Lit-BM-17; PMID 30833792, 33961781, 37172566, 38459129, 21900206, 26186194]; Commd4 [HINT, HuRI, IntAct; PMID 33961781, 35271311, 37172566, 38459129, 32296183]